Pgriseofulvum (Penicillium-GEMs): chlorinated phenols degradation
Organism: Penicillium griseofulvum
4 reactions and 2 genes.
The model file names no subsystems; reactions are grouped by the subsystem or pathway that their identifiers have in BiGG, VMH, KEGG or MetaCyc, so a group may be only a fragment of its pathway.

- H+ + oxygen + 3-chlorophenol + NADPH => NADP+ + H2O + 4-chlorocatechol in the CCO-CYTOSOL. no name ENZRXN-16197, encoded by KXG45467.1 or KXG49150.1.
- NADPH + 3-chlorophenol + oxygen + H+ => H2O + NADP+ + 3-chlorocatechol in the CCO-CYTOSOL. no name ENZRXN-16196, encoded by KXG45467.1 or KXG49150.1.
- NADPH + 2-chlorophenol + oxygen + H+ => 3-chlorocatechol + NADP+ + H2O in the CCO-CYTOSOL. no name ENZRXN-16195, encoded by KXG45467.1 or KXG49150.1.
- NADPH + 4-chlorophenol + H+ + oxygen => NADP+ + H2O + 4-chlorocatechol in the CCO-CYTOSOL. no name ENZRXN-16191, encoded by KXG45467.1 or KXG49150.1.

Genes: KXG45467.1, KXG49150.1